Pathway: Glycosaminoglycan biosynthesis - keratan sulfate - Rattus norvegicus (rat)
KEGG pathway rno00533
Organism: Rattus norvegicus (rat) (Eukaryotes > Animals > Mammals > Rodents)
Derived from the reference map by orthology, which does not show that the pathway is active here.
Class: Metabolism > Glycan biosynthesis and metabolism

Keratan sulfate (KS) is a glycosaminoglycan with the basic disaccharide unit of N-acetyllactosamine, Gal(b1-4)GlcNAc(b1-3), with sulfate esters at C-6 of GlcNAc and Gal residues. There are two types of KS distinguished by the protein linkage: type I for N-linked via the N-glycan core structure and type II for O-linked via the O-glycan core 2 structure.

[Genes]
* B4galt1 (24390): beta-1,4-galactosyltransferase 1 [K07966; EC 2.4.1.22, 2.4.1.90, 2.4.1.38, 2.4.1.-]
* Chst1 (295934): carbohydrate sulfotransferase 1 precursor [K01022; EC 2.8.2.21]
* B4galt4 (303923): beta-1,4-galactosyltransferase 4 [K07969; EC 2.4.1.90, 2.4.1.275, 2.4.1.-]
* B3gnt2 (305571): N-acetyllactosaminide beta-1,3-N-acetylglucosaminyltransferase 2 [K00741; EC 2.4.1.149]
* Chst4 (307838): carbohydrate sulfotransferase 4 [K04746; EC 2.8.2.-]
* Chst6 (307859): carbohydrate sulfotransferase 5 [K09671; EC 2.8.2.-]
* B4galt2 (313536): beta-1,4-galactosyltransferase 2 [K07967; EC 2.4.1.22, 2.4.1.90, 2.4.1.38, 2.4.1.-]
* B3gnt7 (316583): UDP-GlcNAc:betaGal beta-1,3-N-acetylglucosaminyltransferase 7 [K09664; EC 2.4.1.-]
* St3gal1 (362924): CMP-N-acetylneuraminate-beta-galactosamide- alpha-2,3-sialyltransferase 1 [K00780; EC 2.4.3.2, 2.4.3.4]
* Chst2 (367145): carbohydrate sulfotransferase 2 [K04745; EC 2.8.2.-]
* Fut8 (432392): alpha-(1,6)-fucosyltransferase [K00717; EC 2.4.1.68]
* B4galt3 (494342): beta-1,4-galactosyltransferase 3 [K07968; EC 2.4.1.90, 2.4.1.38, 2.4.1.-]
* St3gal2 (64442): CMP-N-acetylneuraminate-beta-galactosamide- alpha-2,3-sialyltransferase 2 [K03368; EC 2.4.3.2, 2.4.3.4]
* St3gal3 (64445): CMP-N-acetylneuraminate-beta-1,4-galactoside alpha-2,3-sialyltransferase [K00781; EC 2.4.3.6]

[Related pathways]
* N-Glycan biosynthesis; Mucin type O-glycan biosynthesis

[References]
* Funderburgh JL. Keratan sulfate: structure, biosynthesis, and function. Glycobiology 10:951-958 (2000) doi:10.1093/glycob/10.10.951
* Seko A and Yamashita K. beta1,3-N-Acetylglucosaminyltransferase-7 (beta3Gn-T7) acts efficiently on keratan sulfate-related glycans. FEBS Lett 556:216-20 (2004) doi:10.1016/S0014-5793(03)01440-6
* Seko A et al. Beta 1,4-galactosyltransferase (beta 4GalT)-IV is specific for GlcNAc 6-O-sulfate. Beta 4GalT-IV acts on keratan sulfate-related glycans and a precursor glycan of 6-sulfosialyl-Lewis X. J Biol Chem 278:9150-8 (2003) doi:10.1074/jbc.M211480200
